# Lipid metabolism > lipid degradation > fatty acid degradation > glyoxylate cycle > isocitrate lyase

Organism: Oryza sativa Kitaake
Source: MapMan bin assignment (PLAZA 5.0)

Genes assigned to this bin (1):
- OsKitaake07g168800

Identifier: 5.7.3.6.3
Parent bin: Lipid metabolism > lipid degradation > fatty acid degradation > glyoxylate cycle
